# Predicted complex DPCD-FASTKD3-TNFSF13
Organism: Homo sapiens
Complex Portal accession: CPX-12002

Components:
1. TNFSF13 (Tumor necrosis factor ligand superfamily member 13, UniProt O75888)
2. FASTKD3 (FAST kinase domain-containing protein 3, mitochondrial, UniProt Q14CZ7)
3. DPCD (Protein DPCD, UniProt Q9BVM2)

hu.MAP: huMAP3_10402.1
Evidence: machine learning method evidence used in automatic assertion (ECO:0008004)